Organism: Palleronia caenipelagi. Proteins placed by automatic annotation (unreviewed entries).

Other members. Genes: lspA (FEV53_05895, A0A547Q796)

Pathway: lipoprotein biosynthesis (signal peptide cleavage) (protein modification) in Palleronia caenipelagi.
